Lanosterol biosynthesis in Venturia nashicola

Class: Terpene metabolism. Proteins placed by automatic annotation (unreviewed entries).

Sub-pathway: lanosterol from farnesyl diphosphate
Step 1 of 3: squalene synthase (EC 2.5.1.21). Genes: E6O75_ATG01990 (A0A4Z1PCB4)
  2 (2E,6E)-farnesyl diphosphate + NADPH + H(+) = squalene + 2 diphosphate + NADP(+) [RHEA:32295]
  2 (2E,6E)-farnesyl diphosphate + NADH + H(+) = squalene + 2 diphosphate + NAD(+) [RHEA:32299]
Step 2 of 3: squalene monooxygenase (EC 1.14.14.17). Genes: E6O75_ATG08708 (A0A4Z1P2K6)
  squalene + reduced [NADPH--hemoprotein reductase] + O2 = (S)-2,3-epoxysqualene + oxidized [NADPH--hemoprotein reductase] + H2O + H(+) [RHEA:25282]
